Pathway: Virion - Ebolavirus, Lyssavirus and Morbillivirus - Puma concolor (puma)
KEGG pathway pcoo03265
Organism: Puma concolor (puma) (Eukaryotes > Animals > Mammals > Carnivora)
Genes are placed on KEGG's reference pathway by orthology. The organism may not use every step.
Class: Genetic Information Processing > Information processing in viruses

[Genes]
  CD46 (112857650): membrane cofactor protein-like [K04007]
  112857685: membrane cofactor protein-like [K04007]
  CHRNA1 (112871856): LOW QUALITY PROTEIN: acetylcholine receptor subunit alpha [K04803]
  NCAM2 (112849796): neural cell adhesion molecule 2 [K06491]
  NCAM1 (112865871): neural cell adhesion molecule 1 [K06491]
  SLAMF1 (112851633): signaling lymphocytic activation molecule [K06536]
  CD209 (112852678): CD209 antigen [K06563]
  NECTIN4 (112851627): nectin-4 [K06593]
  NPC1 (112868447): Niemann-Pick C1 protein [K12385]
